A KEGG organism pathway
Organism: Kluyvera cryocrescens (Prokaryotes > Bacteria > Enterobacteria > Kluyvera)
Derived from the reference map by orthology, which does not show that the pathway is active here.

## Reactions
5-Carboxy-2-pentenoyl-CoA => (3S)-3-Hydroxyadipyl-CoA. 5-Carboxy-2-pentenoyl-CoA + H2O <=> (3S)-3-Hydroxyadipyl-CoA (R06942, EC 4.2.1.17). Catalysed by enoyl-CoA hydratase: paaF (RIN60_11675); 3-hydroxyacyl-CoA dehydrogenase / enoyl-CoA hydratase / 3-hydroxybutyryl-CoA epimerase: fadJ (RIN60_06980); 3-hydroxyacyl-CoA dehydrogenase / enoyl-CoA hydratase / 3-hydroxybutyryl-CoA epimerase / enoyl-CoA isomerase: fadB (RIN60_21565).
(3S)-3-Hydroxyadipyl-CoA => 3-Oxoadipyl-CoA. (3S)-3-Hydroxyadipyl-CoA + NAD+ <=> 3-Oxoadipyl-CoA + NADH + H+ (R06941, EC 1.1.1.35). Catalysed by 3-hydroxyacyl-CoA dehydrogenase / enoyl-CoA hydratase / 3-hydroxybutyryl-CoA epimerase: fadJ; 3-hydroxyacyl-CoA dehydrogenase / enoyl-CoA hydratase / 3-hydroxybutyryl-CoA epimerase / enoyl-CoA isomerase: fadB.

The pathway described above: Caprolactam degradation - Kluyvera cryocrescens
KEGG pathway kcy00930
Class: Metabolism > Xenobiotics biodegradation and metabolism
